# Lipid metabolism > lipid degradation > sphingolipid degradation > ceramidase activities

Organism: Solanum tuberosum
Source: MapMan bin assignment (PLAZA 5.0)

Lipid metabolism > lipid degradation > sphingolipid degradation > ceramidase activities > neutral ceramidase (NCER) (2):
LOC102606157, PGSC0003DMG400004383

Lipid metabolism > lipid degradation > sphingolipid degradation > ceramidase activities > alkaline ceramidase (ACER) (2):
- LOC102581485 (alkaline ceramidase 3-like)
- LOC102582721 (alkaline ceramidase 3-like)

Lipid metabolism > lipid degradation > sphingolipid degradation > ceramidase activities > alkaline ceramidase (TOD1) (1):
PGSC0003DMG401031505

Identifier: 5.7.5.2
Parent bin: Lipid metabolism > lipid degradation > sphingolipid degradation
Child terms with annotated genes: Lipid metabolism > lipid degradation > sphingolipid degradation > ceramidase activities > neutral ceramidase (NCER) (2); Lipid metabolism > lipid degradation > sphingolipid degradation > ceramidase activities > alkaline ceramidase (ACER) (2); Lipid metabolism > lipid degradation > sphingolipid degradation > ceramidase activities > alkaline ceramidase (TOD1) (1)
